Organism: Ceratophyllum demersum
Source: MapMan bin assignment (PLAZA 5.0)

Genes assigned to this bin (1):
- CDE08G0708

MapMan bin: Lipid metabolism > fatty acid biosynthesis > acetyl-CoA generation > plastidial pyruvate dehydrogenase complex > dihydrolipoamide dehydrogenase component E3
Identifier: 5.1.2.2.3
Parent bin: Lipid metabolism > fatty acid biosynthesis > acetyl-CoA generation > plastidial pyruvate dehydrogenase complex
